# FoxO signaling pathway - Liolophura japonica (common chiton)
KEGG pathway ljp04068
Organism: Liolophura japonica (common chiton) (Eukaryotes > Animals > other Protostomes > Mollusks)
The steps and any description are KEGG's general ones. This genome's genes are matched to them by orthology.
Only part of this genome's gene assignments is listed here.
Class: Environmental Information Processing > Signal transduction

Interactions and regulation (reference wiring, genes placed by orthology)
* 135464709 [TGFBR1] activates 135462741 [SMAD3].
* ADP activates 135481239 [STK11].
* 135481239 [STK11] activates 135469589 [PRKAA]/135466520 [PRKAB]/135477754 [PRKAG] and 135461973 [FOXO3] by phosphorylation.
* 135469589 [PRKAA]/135466520 [PRKAB]/135477754 [PRKAG] activates 135461973 [FOXO3] by phosphorylation.
* AMP activates 135481239 [STK11].
* 135462670 [SMAD4] activates 135462741 [SMAD3].
* 135466734 [JNK] activates 135461973 [FOXO3] by phosphorylation.
* 135476670 [NLK] inhibits 135461973 [FOXO3] by phosphorylation.
* 135461457 [INS] activates 135472231 [INSR].
* L-Glutamate activates 135482369 [GRM1].
* 135482369 [GRM1] binds 135473756 [HOMER].
* 135473756 [HOMER] indirectly activates 135474665 [PIK3CA_B_D]/135470408 [PIK3R1_2_3].
* 135474665 [PIK3CA_B_D]/135470408 [PIK3R1_2_3] activates Phosphatidylinositol-3,4,5-trisphosphate.
* Phosphatidylinositol-3,4,5-trisphosphate activates 135466717 [PDPK1].
* 135466717 [PDPK1] activates 135467541 [IKBKA], 135468460 [AKT] and 135469643 [SGK3] by phosphorylation.
* 135469643 [SGK3] inhibits 135461973 [FOXO3] by phosphorylation.
* 135468460 [AKT] activates 135467541 [IKBKA] by phosphorylation.
* 135468460 [AKT] inhibits 135461973 [FOXO3] by phosphorylation.
* 135467541 [IKBKA] inhibits 135461973 [FOXO3] by phosphorylation.
* 135467541 [IKBKA] inhibits 135466841 [PTEN].
* 135466841 [PTEN] inhibits Phosphatidylinositol-3,4,5-trisphosphate by dephosphorylation.
* 135469746 [P38] activates 135461973 [FOXO3] by phosphorylation.
* 135461468 [CDK2] inhibits 135461973 [FOXO3] by phosphorylation.
* 135468093 [PRMT1] activates 135461973 [FOXO3] by methylation.
* 135469256 [USP7] inhibits 135461973 [FOXO3].
* 135461973 [FOXO3] induces expression of 135479426 [CCNB2]/135479556 [CCNB3], 135461470 [CCND2], 135468162 [PLK1]/135470543 [PLK2]/135473040 [PLK4], 135470490 [GADD45]/135471809 [GADD45], 135479392 [TNFSF10], 135469139 [BNIP3], 135480103 [ATG12], 135467592 [katE], 135464944 [SOD2], 135463626 [ATM], 135482117 [G6PC], 135469979 [KLF2] and 135471111 [FBXO25_32].
* 135464437 [EGFR] activates 135471234 [GRB2].
* 135471234 [GRB2] activates 135466613 [SOS].
* 135466613 [SOS] activates 135466256 [KRAS].
* 135473793 [MAP2K1] activates 135464236 [ERK]/135476623 [ERK] by phosphorylation.
* 135464236 [ERK]/135476623 [ERK] inhibits 135461973 [FOXO3] by phosphorylation.

Genes
* 135474665: phosphatidylinositol 4,5-bisphosphate 3-kinase catalytic subunit delta isoform-like [K00922; EC 2.7.1.153]
* 135482117: glucose-6-phosphatase [K01084; EC 3.1.3.9]
* 135466841: phosphatidylinositol-3,4,5-trisphosphate 3-phosphatase and dual-specificity protein phosphatase PTEN [K01110; EC 3.1.3.16, 3.1.3.48, 3.1.3.67]
* 135461468: cyclin-dependent kinase 2 [K02206; EC 2.7.11.22]
* 135470408: phosphoinositide-3-kinase regulatory subunit alpha/beta/delta [K02649]
* 135466613: son of sevenless [K03099]
* 135467592: catalase [K03781; EC 1.11.1.6]
* 135470468: F-box and leucine-rich repeat protein 1 (S-phase kinase-associated protein 2) [K03875]
* 135464437: LOW QUALITY PROTEIN: epidermal growth factor receptor-like [K04361; EC 2.7.10.1]
* 135471234: growth factor receptor-bound protein 2 [K04364]
* 135473793: mitogen-activated protein kinase kinase 1 [K04368; EC 2.7.12.2]
* 135464236: mitogen-activated protein kinase 1-like [K04371; EC 2.7.11.24]
* 135476623: mitogen-activated protein kinase 1-like [K04371; EC 2.7.11.24]
* 135470490: growth arrest and DNA damage-inducible protein GADD45 alpha-like [K04402]
* 135471809: growth arrest and DNA damage-inducible protein GADD45 alpha-like [K04402]
* 135466734: mitogen-activated protein kinase 8/9/10 (c-Jun N-terminal kinase) [K04440; EC 2.7.11.24]
* 135469746: p38 MAP kinase [K04441; EC 2.7.11.24]
* 135468460: RAC serine/threonine-protein kinase [K04456; EC 2.7.11.1]
* 135467541: inhibitor of nuclear factor kappa-B kinase subunit alpha [K04467; EC 2.7.11.10]
* 135476670: nemo like kinase [K04468; EC 2.7.11.24]
* 135473918: E1A/CREB-binding protein [K04498; EC 2.3.1.48]
* 135462670: mothers against decapentaplegic homolog 4 [K04501]
* 135461457: insulin [K04526]
* 135472231: insulin receptor [K04527; EC 2.7.10.1]
* 135464944: superoxide dismutase [Mn/Fe]-like [K04564; EC 1.15.1.1]
* 135482369: metabotropic glutamate receptor 1 [K04603]
* 135464709: TGF-beta receptor type-1 [K04674; EC 2.7.11.30]
* 135479392: tumor necrosis factor ligand superfamily member 10-like [K04721]
* 135463626: serine-protein kinase ATM [K04728; EC 2.7.11.1]
* 135461654: insulin-like growth factor 1 [K05459]
* 135466717: 3-phosphoinositide dependent protein kinase-1 [K06276; EC 2.7.11.1]
* 135468162: polo-like kinase 1 [K06631; EC 2.7.11.21]
* 135469589: 5'-AMP-activated protein kinase, catalytic alpha subunit [K07198; EC 2.7.11.31]
* 135466520: 5'-AMP-activated protein kinase, regulatory beta subunit [K07199]
* 135477754: 5'-AMP-activated protein kinase, regulatory gamma subunit [K07200]
* 135481239: serine/threonine-protein kinase 11 [K07298; EC 2.7.11.1]
* 135466256: GTPase KRas [K07827]
* 135480103: ubiquitin-like protein ATG12 [K08336]
* 135470543: polo-like kinase 2 [K08861; EC 2.7.11.21]
* 135473040: polo-like kinase 4 [K08863; EC 2.7.11.21]
* 135461973: forkhead box protein O3 [K09408]
* 135461470: G1/S-specific cyclin-D2 [K10151]
* 135471111: F-box protein 25/32 [K10305]
* 135476097: NAD-dependent protein deacetylase sirtuin 1 [K11411; EC 2.3.1.286]
* 135468093: type I protein arginine methyltransferase [K11434; EC 2.1.1.319]
* 135469256: ubiquitin carboxyl-terminal hydrolase 7-like isoform X1 [K11838; EC 3.4.19.12]
* 135469643: serum/glucocorticoid-regulated kinase 3 [K13304; EC 2.7.11.1]
* 135473756: homer [K15010]
* 135469139: BCL2/adenovirus E1B 19 kDa protein-interacting protein 3 [K15464]
* 135469979: krueppel-like factor 2 [K17845]
* 135479426: G2/mitotic-specific cyclin-B2-like [K21770]
* 135479556: G2/mitotic-specific cyclin-B3 [K21771]
* 135462741: mothers against decapentaplegic homolog 3 [K23605]
